Organism: Vitis vinifera
Source: PlantRegMap (part 4 of 7)
Method: promoter scan with the factor's binding motif, no further support

Genes with the motif in their promoter, continued:
GSVIVG01018325001, GSVIVG01018326001, GSVIVG01018327001, GSVIVG01018328001, GSVIVG01018330001, GSVIVG01018331001, GSVIVG01018336001, GSVIVG01018343001, GSVIVG01018345001, GSVIVG01018347001, GSVIVG01018351001, GSVIVG01018360001, GSVIVG01018361001, GSVIVG01018365001, GSVIVG01018367001, GSVIVG01018374001, GSVIVG01018377001, GSVIVG01018379001, GSVIVG01018380001, GSVIVG01018384001, GSVIVG01018393001, GSVIVG01018395001, GSVIVG01018397001, GSVIVG01018398001, GSVIVG01018403001,
GSVIVG01018409001, GSVIVG01018412001, GSVIVG01018419001, GSVIVG01018420001, GSVIVG01018434001, GSVIVG01018437001, GSVIVG01018442001, GSVIVG01018444001, GSVIVG01018447001, GSVIVG01018450001, GSVIVG01018452001, GSVIVG01018453001, GSVIVG01018455001, GSVIVG01018456001, GSVIVG01018462001, GSVIVG01018464001, GSVIVG01018468001, GSVIVG01018474001, GSVIVG01018476001, GSVIVG01018477001, GSVIVG01018481001, GSVIVG01018488001, GSVIVG01018490001, GSVIVG01018492001, GSVIVG01018494001,
GSVIVG01018497001, GSVIVG01018500001, GSVIVG01018502001, GSVIVG01018503001, GSVIVG01018505001, GSVIVG01018511001, GSVIVG01018512001, GSVIVG01018513001, GSVIVG01018517001, GSVIVG01018524001, GSVIVG01018528001, GSVIVG01018536001, GSVIVG01018538001, GSVIVG01018539001, GSVIVG01018546001, GSVIVG01018550001, GSVIVG01018554001, GSVIVG01018559001, GSVIVG01018560001, GSVIVG01018561001, GSVIVG01018566001, GSVIVG01018568001, GSVIVG01018573001, GSVIVG01018574001, GSVIVG01018579001,
GSVIVG01018581001, GSVIVG01018584001, GSVIVG01018588001, GSVIVG01018591001, GSVIVG01018593001, GSVIVG01018596001, GSVIVG01018597001, GSVIVG01018599001, GSVIVG01018600001, GSVIVG01018604001, GSVIVG01018606001, GSVIVG01018607001, GSVIVG01018608001, GSVIVG01018613001, GSVIVG01018617001, GSVIVG01018623001, GSVIVG01018625001, GSVIVG01018629001, GSVIVG01018630001, GSVIVG01018636001, GSVIVG01018654001, GSVIVG01018663001, GSVIVG01018664001, GSVIVG01018666001, GSVIVG01018683001,
GSVIVG01018684001, GSVIVG01018689001, GSVIVG01018693001, GSVIVG01018699001, GSVIVG01018728001, GSVIVG01018731001, GSVIVG01018733001, GSVIVG01018735001, GSVIVG01018738001, GSVIVG01018740001, GSVIVG01018742001, GSVIVG01018743001, GSVIVG01018744001, GSVIVG01018747001, GSVIVG01018749001, GSVIVG01018751001, GSVIVG01018752001, GSVIVG01018754001, GSVIVG01018756001, GSVIVG01018757001, GSVIVG01018759001, GSVIVG01018767001, GSVIVG01018769001, GSVIVG01018770001, GSVIVG01018772001,
GSVIVG01018773001, GSVIVG01018775001, GSVIVG01018778001, GSVIVG01018783001, GSVIVG01018785001, GSVIVG01018786001, GSVIVG01018787001, GSVIVG01018796001, GSVIVG01018799001, GSVIVG01018801001, GSVIVG01018802001, GSVIVG01018803001, GSVIVG01018805001, GSVIVG01018816001, GSVIVG01018818001, GSVIVG01018820001, GSVIVG01018823001, GSVIVG01018830001, GSVIVG01018831001, GSVIVG01018832001, GSVIVG01018833001, GSVIVG01018835001, GSVIVG01018838001, GSVIVG01018839001, GSVIVG01018843001,
GSVIVG01018845001, GSVIVG01018850001, GSVIVG01018853001, GSVIVG01018857001, GSVIVG01018860001, GSVIVG01018864001, GSVIVG01018865001, GSVIVG01018867001, GSVIVG01018875001, GSVIVG01018878001, GSVIVG01018882001, GSVIVG01018883001, GSVIVG01018887001, GSVIVG01018889001, GSVIVG01018890001, GSVIVG01018923001, GSVIVG01018924001, GSVIVG01018927001, GSVIVG01018928001, GSVIVG01018929001, GSVIVG01018936001, GSVIVG01018937001, GSVIVG01018939001, GSVIVG01018942001, GSVIVG01018944001,
GSVIVG01018945001, GSVIVG01018946001, GSVIVG01018949001, GSVIVG01018951001, GSVIVG01018953001, GSVIVG01018955001, GSVIVG01018958001, GSVIVG01018962001, GSVIVG01018969001, GSVIVG01018970001, GSVIVG01018972001, GSVIVG01018975001, GSVIVG01018976001, GSVIVG01018977001, GSVIVG01018979001, GSVIVG01018980001, GSVIVG01018982001, GSVIVG01018984001, GSVIVG01018985001, GSVIVG01018988001, GSVIVG01018989001, GSVIVG01018995001, GSVIVG01019000001, GSVIVG01019005001, GSVIVG01019006001,
GSVIVG01019009001, GSVIVG01019014001, GSVIVG01019016001, GSVIVG01019019001, GSVIVG01019020001, GSVIVG01019024001, GSVIVG01019025001, GSVIVG01019026001, GSVIVG01019029001, GSVIVG01019031001, GSVIVG01019032001, GSVIVG01019042001, GSVIVG01019043001, GSVIVG01019044001, GSVIVG01019048001, GSVIVG01019049001, GSVIVG01019052001, GSVIVG01019061001, GSVIVG01019063001, GSVIVG01019065001, GSVIVG01019067001, GSVIVG01019068001, GSVIVG01019071001, GSVIVG01019072001, GSVIVG01019076001,
GSVIVG01019077001, GSVIVG01019080001, GSVIVG01019085001, GSVIVG01019092001, GSVIVG01019096001, GSVIVG01019097001, GSVIVG01019099001, GSVIVG01019103001, GSVIVG01019108001, GSVIVG01019113001, GSVIVG01019115001, GSVIVG01019117001, GSVIVG01019121001, GSVIVG01019122001, GSVIVG01019127001, GSVIVG01019131001, GSVIVG01019132001, GSVIVG01019139001, GSVIVG01019144001, GSVIVG01019146001, GSVIVG01019157001, GSVIVG01019159001, GSVIVG01019167001, GSVIVG01019183001, GSVIVG01019184001,
GSVIVG01019196001, GSVIVG01019209001, GSVIVG01019227001, GSVIVG01019239001, GSVIVG01019261001, GSVIVG01019262001, GSVIVG01019263001, GSVIVG01019282001, GSVIVG01019284001, GSVIVG01019289001, GSVIVG01019295001, GSVIVG01019296001, GSVIVG01019297001, GSVIVG01019298001, GSVIVG01019302001, GSVIVG01019305001, GSVIVG01019306001, GSVIVG01019309001, GSVIVG01019310001, GSVIVG01019311001, GSVIVG01019314001, GSVIVG01019324001, GSVIVG01019328001, GSVIVG01019333001, GSVIVG01019346001,
GSVIVG01019351001, GSVIVG01019358001, GSVIVG01019359001, GSVIVG01019365001, GSVIVG01019368001, GSVIVG01019377001, GSVIVG01019385001, GSVIVG01019386001, GSVIVG01019387001, GSVIVG01019388001, GSVIVG01019389001, GSVIVG01019392001, GSVIVG01019393001, GSVIVG01019394001, GSVIVG01019397001, GSVIVG01019399001, GSVIVG01019400001, GSVIVG01019401001, GSVIVG01019403001, GSVIVG01019407001, GSVIVG01019408001, GSVIVG01019411001, GSVIVG01019419001, GSVIVG01019422001, GSVIVG01019425001,
GSVIVG01019432001, GSVIVG01019435001, GSVIVG01019436001, GSVIVG01019441001, GSVIVG01019442001, GSVIVG01019447001, GSVIVG01019448001, GSVIVG01019449001, GSVIVG01019450001, GSVIVG01019453001, GSVIVG01019458001, GSVIVG01019459001, GSVIVG01019461001, GSVIVG01019463001, GSVIVG01019464001, GSVIVG01019468001, GSVIVG01019471001, GSVIVG01019474001, GSVIVG01019475001, GSVIVG01019479001, GSVIVG01019489001, GSVIVG01019490001, GSVIVG01019491001, GSVIVG01019499001, GSVIVG01019501001,
GSVIVG01019503001, GSVIVG01019504001, GSVIVG01019510001, GSVIVG01019511001, GSVIVG01019512001, GSVIVG01019513001, GSVIVG01019514001, GSVIVG01019515001, GSVIVG01019517001, GSVIVG01019518001, GSVIVG01019521001, GSVIVG01019523001, GSVIVG01019525001, GSVIVG01019527001, GSVIVG01019530001, GSVIVG01019533001, GSVIVG01019535001, GSVIVG01019536001, GSVIVG01019537001, GSVIVG01019538001, GSVIVG01019547001, GSVIVG01019548001, GSVIVG01019552001, GSVIVG01019555001, GSVIVG01019556001,
GSVIVG01019557001, GSVIVG01019558001, GSVIVG01019559001, GSVIVG01019561001, GSVIVG01019562001, GSVIVG01019563001, GSVIVG01019580001, GSVIVG01019583001, GSVIVG01019585001, GSVIVG01019586001, GSVIVG01019589001, GSVIVG01019590001, GSVIVG01019591001, GSVIVG01019595001, GSVIVG01019600001, GSVIVG01019601001, GSVIVG01019602001, GSVIVG01019608001, GSVIVG01019609001, GSVIVG01019610001, GSVIVG01019618001, GSVIVG01019619001, GSVIVG01019623001, GSVIVG01019625001, GSVIVG01019629001,
GSVIVG01019633001, GSVIVG01019635001, GSVIVG01019636001, GSVIVG01019637001, GSVIVG01019639001, GSVIVG01019640001, GSVIVG01019642001, GSVIVG01019645001, GSVIVG01019646001, GSVIVG01019648001, GSVIVG01019650001, GSVIVG01019654001, GSVIVG01019655001, GSVIVG01019659001, GSVIVG01019660001, GSVIVG01019664001, GSVIVG01019665001, GSVIVG01019666001, GSVIVG01019670001, GSVIVG01019671001, GSVIVG01019675001, GSVIVG01019677001, GSVIVG01019681001, GSVIVG01019683001, GSVIVG01019685001,
GSVIVG01019686001, GSVIVG01019687001, GSVIVG01019690001, GSVIVG01019700001, GSVIVG01019702001, GSVIVG01019717001, GSVIVG01019719001, GSVIVG01019722001, GSVIVG01019725001, GSVIVG01019727001, GSVIVG01019729001, GSVIVG01019730001, GSVIVG01019732001, GSVIVG01019733001, GSVIVG01019734001, GSVIVG01019736001, GSVIVG01019737001, GSVIVG01019739001, GSVIVG01019741001, GSVIVG01019743001, GSVIVG01019747001, GSVIVG01019748001, GSVIVG01019750001, GSVIVG01019752001, GSVIVG01019753001,
GSVIVG01019756001, GSVIVG01019757001, GSVIVG01019758001, GSVIVG01019759001, GSVIVG01019762001, GSVIVG01019763001, GSVIVG01019765001, GSVIVG01019766001, GSVIVG01019767001, GSVIVG01019770001, GSVIVG01019775001, GSVIVG01019776001, GSVIVG01019778001, GSVIVG01019781001, GSVIVG01019782001, GSVIVG01019784001, GSVIVG01019785001, GSVIVG01019789001, GSVIVG01019800001, GSVIVG01019803001, GSVIVG01019805001, GSVIVG01019809001, GSVIVG01019811001, GSVIVG01019818001, GSVIVG01019819001,
GSVIVG01019820001, GSVIVG01019824001, GSVIVG01019827001, GSVIVG01019829001, GSVIVG01019833001, GSVIVG01019834001, GSVIVG01019856001, GSVIVG01019857001, GSVIVG01019858001, GSVIVG01019859001, GSVIVG01019861001, GSVIVG01019868001, GSVIVG01019870001, GSVIVG01019871001, GSVIVG01019874001, GSVIVG01019875001, GSVIVG01019878001, GSVIVG01019880001, GSVIVG01019881001, GSVIVG01019890001, GSVIVG01019895001, GSVIVG01019899001, GSVIVG01019901001, GSVIVG01019902001, GSVIVG01019905001,
GSVIVG01019908001, GSVIVG01019909001, GSVIVG01019910001, GSVIVG01019912001, GSVIVG01019913001, GSVIVG01019914001, GSVIVG01019918001, GSVIVG01019921001, GSVIVG01019927001, GSVIVG01019932001, GSVIVG01019935001, GSVIVG01019937001, GSVIVG01019939001, GSVIVG01019940001, GSVIVG01019946001, GSVIVG01019948001, GSVIVG01019965001, GSVIVG01019967001, GSVIVG01019969001, GSVIVG01019971001, GSVIVG01019972001, GSVIVG01019975001, GSVIVG01019977001, GSVIVG01019978001, GSVIVG01019985001,
GSVIVG01019987001, GSVIVG01019989001, GSVIVG01019995001, GSVIVG01019997001, GSVIVG01019998001, GSVIVG01020000001, GSVIVG01020006001, GSVIVG01020008001, GSVIVG01020011001, GSVIVG01020012001, GSVIVG01020016001, GSVIVG01020026001, GSVIVG01020027001, GSVIVG01020033001, GSVIVG01020038001, GSVIVG01020041001, GSVIVG01020046001, GSVIVG01020055001, GSVIVG01020056001, GSVIVG01020060001, GSVIVG01020068001, GSVIVG01020070001, GSVIVG01020072001, GSVIVG01020073001, GSVIVG01020075001,
GSVIVG01020081001, GSVIVG01020087001, GSVIVG01020088001, GSVIVG01020090001, GSVIVG01020093001, GSVIVG01020107001, GSVIVG01020109001, GSVIVG01020112001, GSVIVG01020114001, GSVIVG01020115001, GSVIVG01020118001, GSVIVG01020127001, GSVIVG01020128001, GSVIVG01020131001, GSVIVG01020134001, GSVIVG01020136001, GSVIVG01020139001, GSVIVG01020143001, GSVIVG01020146001, GSVIVG01020148001, GSVIVG01020154001, GSVIVG01020155001, GSVIVG01020157001, GSVIVG01020160001, GSVIVG01020164001,
GSVIVG01020165001, GSVIVG01020166001, GSVIVG01020167001, GSVIVG01020172001, GSVIVG01020177001, GSVIVG01020179001, GSVIVG01020182001, GSVIVG01020185001, GSVIVG01020189001, GSVIVG01020190001, GSVIVG01020191001, GSVIVG01020204001, GSVIVG01020205001, GSVIVG01020207001, GSVIVG01020213001, GSVIVG01020216001, GSVIVG01020224001, GSVIVG01020234001, GSVIVG01020236001, GSVIVG01020258001, GSVIVG01020263001, GSVIVG01020266001, GSVIVG01020280001, GSVIVG01020284001, GSVIVG01020294001,
GSVIVG01020300001, GSVIVG01020301001, GSVIVG01020306001, GSVIVG01020311001, GSVIVG01020314001, GSVIVG01020319001, GSVIVG01020320001, GSVIVG01020325001, GSVIVG01020329001, GSVIVG01020334001, GSVIVG01020340001, GSVIVG01020347001, GSVIVG01020352001, GSVIVG01020353001, GSVIVG01020355001, GSVIVG01020358001, GSVIVG01020359001, GSVIVG01020360001, GSVIVG01020361001, GSVIVG01020362001, GSVIVG01020363001, GSVIVG01020365001, GSVIVG01020367001, GSVIVG01020369001, GSVIVG01020371001,
GSVIVG01020380001, GSVIVG01020384001, GSVIVG01020394001, GSVIVG01020396001, GSVIVG01020397001, GSVIVG01020406001, GSVIVG01020410001, GSVIVG01020421001, GSVIVG01020434001, GSVIVG01020439001, GSVIVG01020450001, GSVIVG01020452001, GSVIVG01020453001, GSVIVG01020458001, GSVIVG01020478001, GSVIVG01020479001, GSVIVG01020501001, GSVIVG01020506001, GSVIVG01020514001, GSVIVG01020517001, GSVIVG01020522001, GSVIVG01020523001, GSVIVG01020524001, GSVIVG01020527001, GSVIVG01020528001,
GSVIVG01020532001, GSVIVG01020533001, GSVIVG01020534001, GSVIVG01020536001, GSVIVG01020538001, GSVIVG01020539001, GSVIVG01020552001, GSVIVG01020562001, GSVIVG01020563001, GSVIVG01020565001, GSVIVG01020567001, GSVIVG01020577001, GSVIVG01020578001, GSVIVG01020579001, GSVIVG01020580001, GSVIVG01020583001, GSVIVG01020585001, GSVIVG01020587001, GSVIVG01020588001, GSVIVG01020594001, GSVIVG01020598001, GSVIVG01020599001, GSVIVG01020603001, GSVIVG01020605001, GSVIVG01020608001,
GSVIVG01020609001, GSVIVG01020612001, GSVIVG01020614001, GSVIVG01020617001, GSVIVG01020621001, GSVIVG01020625001, GSVIVG01020626001, GSVIVG01020630001, GSVIVG01020631001, GSVIVG01020634001, GSVIVG01020635001, GSVIVG01020636001, GSVIVG01020638001, GSVIVG01020647001, GSVIVG01020666001, GSVIVG01020678001, GSVIVG01020679001, GSVIVG01020682001, GSVIVG01020684001, GSVIVG01020685001, GSVIVG01020689001, GSVIVG01020691001, GSVIVG01020692001, GSVIVG01020699001, GSVIVG01020701001,
GSVIVG01020702001, GSVIVG01020711001, GSVIVG01020712001, GSVIVG01020713001, GSVIVG01020728001, GSVIVG01020730001, GSVIVG01020732001, GSVIVG01020737001, GSVIVG01020739001, GSVIVG01020740001, GSVIVG01020741001, GSVIVG01020747001, GSVIVG01020748001, GSVIVG01020751001, GSVIVG01020753001, GSVIVG01020754001, GSVIVG01020759001, GSVIVG01020762001, GSVIVG01020764001, GSVIVG01020771001, GSVIVG01020774001, GSVIVG01020776001, GSVIVG01020778001, GSVIVG01020782001, GSVIVG01020783001,
GSVIVG01020785001, GSVIVG01020786001, GSVIVG01020791001, GSVIVG01020792001, GSVIVG01020793001, GSVIVG01020794001, GSVIVG01020797001, GSVIVG01020800001, GSVIVG01020801001, GSVIVG01020812001, GSVIVG01020817001, GSVIVG01020818001, GSVIVG01020820001, GSVIVG01020826001, GSVIVG01020828001, GSVIVG01020830001, GSVIVG01020831001, GSVIVG01020833001, GSVIVG01020834001, GSVIVG01020837001, GSVIVG01020840001, GSVIVG01020843001, GSVIVG01020844001, GSVIVG01020846001, GSVIVG01020847001,
GSVIVG01020848001, GSVIVG01020853001, GSVIVG01020855001, GSVIVG01020856001, GSVIVG01020860001, GSVIVG01020864001, GSVIVG01020870001, GSVIVG01020875001, GSVIVG01020876001, GSVIVG01020877001, GSVIVG01020886001, GSVIVG01020895001, GSVIVG01020906001, GSVIVG01020907001, GSVIVG01020910001, GSVIVG01020916001, GSVIVG01020918001, GSVIVG01020921001, GSVIVG01020928001, GSVIVG01020930001, GSVIVG01020933001, GSVIVG01020935001, GSVIVG01020937001, GSVIVG01020941001, GSVIVG01020947001,
GSVIVG01020969001, GSVIVG01020982001, GSVIVG01020985001, GSVIVG01020986001, GSVIVG01020996001, GSVIVG01020997001, GSVIVG01021000001, GSVIVG01021001001, GSVIVG01021002001, GSVIVG01021005001, GSVIVG01021008001, GSVIVG01021009001, GSVIVG01021014001, GSVIVG01021015001, GSVIVG01021025001, GSVIVG01021028001, GSVIVG01021031001, GSVIVG01021032001, GSVIVG01021036001, GSVIVG01021040001, GSVIVG01021044001, GSVIVG01021050001, GSVIVG01021053001, GSVIVG01021055001, GSVIVG01021057001,
GSVIVG01021058001, GSVIVG01021061001, GSVIVG01021072001, GSVIVG01021074001, GSVIVG01021078001, GSVIVG01021083001, GSVIVG01021085001, GSVIVG01021086001, GSVIVG01021087001, GSVIVG01021089001, GSVIVG01021091001, GSVIVG01021092001, GSVIVG01021094001, GSVIVG01021099001, GSVIVG01021100001, GSVIVG01021104001, GSVIVG01021107001, GSVIVG01021108001, GSVIVG01021118001, GSVIVG01021121001, GSVIVG01021122001, GSVIVG01021124001, GSVIVG01021128001, GSVIVG01021131001, GSVIVG01021136001,
GSVIVG01021137001, GSVIVG01021144001, GSVIVG01021146001, GSVIVG01021147001, GSVIVG01021152001, GSVIVG01021157001, GSVIVG01021163001, GSVIVG01021166001, GSVIVG01021169001, GSVIVG01021182001, GSVIVG01021185001, GSVIVG01021186001, GSVIVG01021187001, GSVIVG01021189001, GSVIVG01021190001, GSVIVG01021193001, GSVIVG01021200001, GSVIVG01021202001, GSVIVG01021204001, GSVIVG01021208001, GSVIVG01021210001, GSVIVG01021215001, GSVIVG01021217001, GSVIVG01021218001, GSVIVG01021224001,
GSVIVG01021225001, GSVIVG01021228001, GSVIVG01021231001, GSVIVG01021235001, GSVIVG01021236001, GSVIVG01021237001, GSVIVG01021239001, GSVIVG01021240001, GSVIVG01021248001, GSVIVG01021250001, GSVIVG01021253001, GSVIVG01021260001, GSVIVG01021261001, GSVIVG01021264001, GSVIVG01021265001, GSVIVG01021267001, GSVIVG01021268001, GSVIVG01021270001, GSVIVG01021272001, GSVIVG01021276001, GSVIVG01021277001, GSVIVG01021281001, GSVIVG01021282001, GSVIVG01021283001, GSVIVG01021292001,
GSVIVG01021296001, GSVIVG01021298001, GSVIVG01021308001, GSVIVG01021312001, GSVIVG01021313001, GSVIVG01021314001, GSVIVG01021316001, GSVIVG01021317001, GSVIVG01021322001, GSVIVG01021328001, GSVIVG01021331001, GSVIVG01021332001, GSVIVG01021333001, GSVIVG01021335001, GSVIVG01021337001, GSVIVG01021344001, GSVIVG01021349001, GSVIVG01021354001, GSVIVG01021359001, GSVIVG01021374001, GSVIVG01021376001, GSVIVG01021379001, GSVIVG01021381001, GSVIVG01021382001, GSVIVG01021383001,
GSVIVG01021388001, GSVIVG01021389001, GSVIVG01021396001, GSVIVG01021397001, GSVIVG01021402001, GSVIVG01021403001, GSVIVG01021413001, GSVIVG01021414001, GSVIVG01021415001, GSVIVG01021417001, GSVIVG01021418001, GSVIVG01021426001, GSVIVG01021428001, GSVIVG01021429001, GSVIVG01021436001, GSVIVG01021437001, GSVIVG01021442001, GSVIVG01021443001, GSVIVG01021444001, GSVIVG01021449001, GSVIVG01021458001, GSVIVG01021460001, GSVIVG01021468001, GSVIVG01021474001, GSVIVG01021482001,
GSVIVG01021485001, GSVIVG01021492001, GSVIVG01021498001, GSVIVG01021499001, GSVIVG01021502001, GSVIVG01021505001, GSVIVG01021507001, GSVIVG01021512001, GSVIVG01021513001, GSVIVG01021514001, GSVIVG01021516001, GSVIVG01021519001, GSVIVG01021522001, GSVIVG01021523001, GSVIVG01021526001, GSVIVG01021528001, GSVIVG01021532001, GSVIVG01021533001, GSVIVG01021535001, GSVIVG01021542001, GSVIVG01021543001, GSVIVG01021545001, GSVIVG01021549001, GSVIVG01021550001, GSVIVG01021553001,
GSVIVG01021556001, GSVIVG01021560001, GSVIVG01021562001, GSVIVG01021566001, GSVIVG01021574001, GSVIVG01021577001, GSVIVG01021584001, GSVIVG01021589001, GSVIVG01021590001, GSVIVG01021595001, GSVIVG01021596001, GSVIVG01021602001, GSVIVG01021607001, GSVIVG01021609001, GSVIVG01021611001, GSVIVG01021613001, GSVIVG01021618001, GSVIVG01021625001, GSVIVG01021638001, GSVIVG01021646001, GSVIVG01021650001, GSVIVG01021653001, GSVIVG01021654001, GSVIVG01021660001, GSVIVG01021664001,
GSVIVG01021666001, GSVIVG01021670001, GSVIVG01021673001, GSVIVG01021677001, GSVIVG01021678001, GSVIVG01021681001, GSVIVG01021682001, GSVIVG01021684001, GSVIVG01021685001, GSVIVG01021687001, GSVIVG01021707001, GSVIVG01021714001, GSVIVG01021715001, GSVIVG01021719001, GSVIVG01021725001, GSVIVG01021727001, GSVIVG01021729001, GSVIVG01021736001, GSVIVG01021739001, GSVIVG01021741001, GSVIVG01021747001, GSVIVG01021749001, GSVIVG01021754001, GSVIVG01021756001, GSVIVG01021765001,
GSVIVG01021770001, GSVIVG01021771001, GSVIVG01021772001, GSVIVG01021774001, GSVIVG01021781001, GSVIVG01021786001, GSVIVG01021787001, GSVIVG01021788001, GSVIVG01021790001, GSVIVG01021796001, GSVIVG01021797001, GSVIVG01021807001, GSVIVG01021808001, GSVIVG01021818001, GSVIVG01021823001, GSVIVG01021825001, GSVIVG01021827001, GSVIVG01021829001, GSVIVG01021831001, GSVIVG01021832001, GSVIVG01021837001, GSVIVG01021840001, GSVIVG01021842001, GSVIVG01021843001, GSVIVG01021854001,
GSVIVG01021859001, GSVIVG01021862001, GSVIVG01021865001, GSVIVG01021867001, GSVIVG01021870001, GSVIVG01021872001, GSVIVG01021873001, GSVIVG01021874001, GSVIVG01021877001, GSVIVG01021878001, GSVIVG01021879001, GSVIVG01021886001, GSVIVG01021891001, GSVIVG01021897001, GSVIVG01021904001, GSVIVG01021905001, GSVIVG01021906001, GSVIVG01021907001, GSVIVG01021908001, GSVIVG01021910001, GSVIVG01021916001, GSVIVG01021922001, GSVIVG01021924001, GSVIVG01021926001, GSVIVG01021927001,
GSVIVG01021930001, GSVIVG01021949001, GSVIVG01021951001, GSVIVG01021955001, GSVIVG01021958001, GSVIVG01021959001, GSVIVG01021960001, GSVIVG01021968001, GSVIVG01021969001, GSVIVG01021985001, GSVIVG01021992001, GSVIVG01021994001, GSVIVG01022001001, GSVIVG01022002001, GSVIVG01022009001, GSVIVG01022014001, GSVIVG01022017001, GSVIVG01022018001, GSVIVG01022020001, GSVIVG01022021001, GSVIVG01022024001, GSVIVG01022025001, GSVIVG01022030001, GSVIVG01022031001, GSVIVG01022032001,
GSVIVG01022033001, GSVIVG01022036001, GSVIVG01022038001, GSVIVG01022039001, GSVIVG01022048001, GSVIVG01022050001, GSVIVG01022051001, GSVIVG01022056001, GSVIVG01022057001, GSVIVG01022066001, GSVIVG01022067001, GSVIVG01022070001, GSVIVG01022081001, GSVIVG01022084001, GSVIVG01022085001, GSVIVG01022098001, GSVIVG01022099001, GSVIVG01022100001, GSVIVG01022109001, GSVIVG01022111001, GSVIVG01022113001, GSVIVG01022117001, GSVIVG01022118001, GSVIVG01022120001, GSVIVG01022121001,
GSVIVG01022125001, GSVIVG01022129001, GSVIVG01022134001, GSVIVG01022135001, GSVIVG01022139001, GSVIVG01022140001, GSVIVG01022143001, GSVIVG01022144001, GSVIVG01022145001, GSVIVG01022147001, GSVIVG01022153001, GSVIVG01022158001, GSVIVG01022162001, GSVIVG01022165001, GSVIVG01022171001, GSVIVG01022180001, GSVIVG01022181001, GSVIVG01022182001, GSVIVG01022185001, GSVIVG01022186001, GSVIVG01022190001, GSVIVG01022192001, GSVIVG01022194001, GSVIVG01022202001, GSVIVG01022203001,
GSVIVG01022204001, GSVIVG01022209001, GSVIVG01022210001, GSVIVG01022211001, GSVIVG01022212001, GSVIVG01022215001, GSVIVG01022216001, GSVIVG01022222001, GSVIVG01022227001, GSVIVG01022229001, GSVIVG01022232001, GSVIVG01022234001, GSVIVG01022235001, GSVIVG01022236001, GSVIVG01022237001, GSVIVG01022243001, GSVIVG01022246001, GSVIVG01022249001, GSVIVG01022250001, GSVIVG01022253001, GSVIVG01022254001, GSVIVG01022257001, GSVIVG01022259001, GSVIVG01022260001, GSVIVG01022261001,
GSVIVG01022262001, GSVIVG01022265001, GSVIVG01022266001, GSVIVG01022269001, GSVIVG01022273001, GSVIVG01022282001, GSVIVG01022283001, GSVIVG01022286001, GSVIVG01022288001, GSVIVG01022291001, GSVIVG01022292001, GSVIVG01022296001, GSVIVG01022302001, GSVIVG01022303001, GSVIVG01022305001, GSVIVG01022306001, GSVIVG01022308001, GSVIVG01022309001, GSVIVG01022313001, GSVIVG01022317001, GSVIVG01022319001, GSVIVG01022322001, GSVIVG01022323001, GSVIVG01022327001, GSVIVG01022328001,
GSVIVG01022329001, GSVIVG01022332001, GSVIVG01022341001, GSVIVG01022345001, GSVIVG01022353001, GSVIVG01022354001, GSVIVG01022362001, GSVIVG01022364001, GSVIVG01022368001, GSVIVG01022369001, GSVIVG01022370001, GSVIVG01022371001, GSVIVG01022375001, GSVIVG01022379001, GSVIVG01022381001, GSVIVG01022385001, GSVIVG01022387001, GSVIVG01022390001, GSVIVG01022392001, GSVIVG01022393001, GSVIVG01022397001, GSVIVG01022400001, GSVIVG01022402001, GSVIVG01022408001, GSVIVG01022410001,
GSVIVG01022414001, GSVIVG01022417001, GSVIVG01022423001, GSVIVG01022424001, GSVIVG01022425001, GSVIVG01022426001, GSVIVG01022427001, GSVIVG01022433001, GSVIVG01022435001, GSVIVG01022437001, GSVIVG01022444001, GSVIVG01022445001, GSVIVG01022446001, GSVIVG01022448001, GSVIVG01022452001, GSVIVG01022455001, GSVIVG01022459001, GSVIVG01022461001, GSVIVG01022470001, GSVIVG01022473001, GSVIVG01022474001, GSVIVG01022479001, GSVIVG01022480001, GSVIVG01022483001, GSVIVG01022498001,
GSVIVG01022505001, GSVIVG01022506001, GSVIVG01022508001, GSVIVG01022511001, GSVIVG01022515001, GSVIVG01022516001, GSVIVG01022524001, GSVIVG01022526001, GSVIVG01022527001, GSVIVG01022532001, GSVIVG01022535001, GSVIVG01022536001, GSVIVG01022541001, GSVIVG01022545001, GSVIVG01022547001, GSVIVG01022548001, GSVIVG01022551001, GSVIVG01022558001, GSVIVG01022562001, GSVIVG01022563001, GSVIVG01022566001, GSVIVG01022569001, GSVIVG01022576001, GSVIVG01022577001, GSVIVG01022581001,
GSVIVG01022601001, GSVIVG01022610001, GSVIVG01022616001, GSVIVG01022623001, GSVIVG01022626001, GSVIVG01022627001, GSVIVG01022633001, GSVIVG01022640001, GSVIVG01022645001, GSVIVG01022647001, GSVIVG01022652001, GSVIVG01022653001, GSVIVG01022666001, GSVIVG01022669001, GSVIVG01022675001, GSVIVG01022679001, GSVIVG01022683001, GSVIVG01022685001, GSVIVG01022689001, GSVIVG01022698001, GSVIVG01022699001, GSVIVG01022705001, GSVIVG01022715001, GSVIVG01022719001, GSVIVG01022720001,
GSVIVG01022723001, GSVIVG01022738001, GSVIVG01022750001, GSVIVG01022768001, GSVIVG01022770001, GSVIVG01022771001, GSVIVG01022775001, GSVIVG01022783001, GSVIVG01022797001, GSVIVG01022798001, GSVIVG01022820001, GSVIVG01022823001, GSVIVG01022838001, GSVIVG01022844001, GSVIVG01022851001, GSVIVG01022866001, GSVIVG01022867001, GSVIVG01022872001, GSVIVG01022875001, GSVIVG01022876001, GSVIVG01022879001, GSVIVG01022881001, GSVIVG01022882001, GSVIVG01022883001, GSVIVG01022892001,
GSVIVG01022895001, GSVIVG01022901001, GSVIVG01022910001, GSVIVG01022912001, GSVIVG01022918001, GSVIVG01022920001, GSVIVG01022924001, GSVIVG01022940001, GSVIVG01022954001, GSVIVG01022967001, GSVIVG01022968001, GSVIVG01022984001, GSVIVG01022990001, GSVIVG01022993001, GSVIVG01022995001, GSVIVG01022996001, GSVIVG01022998001, GSVIVG01022999001, GSVIVG01023002001, GSVIVG01023005001, GSVIVG01023010001, GSVIVG01023017001, GSVIVG01023018001, GSVIVG01023023001, GSVIVG01023024001,
GSVIVG01023028001, GSVIVG01023030001, GSVIVG01023032001, GSVIVG01023034001, GSVIVG01023036001, GSVIVG01023048001, GSVIVG01023049001, GSVIVG01023050001, GSVIVG01023052001, GSVIVG01023070001, GSVIVG01023075001, GSVIVG01023085001, GSVIVG01023086001, GSVIVG01023093001, GSVIVG01023094001, GSVIVG01023097001, GSVIVG01023098001, GSVIVG01023099001, GSVIVG01023115001, GSVIVG01023116001, GSVIVG01023121001, GSVIVG01023123001, GSVIVG01023128001, GSVIVG01023130001, GSVIVG01023131001,
GSVIVG01023135001, GSVIVG01023136001, GSVIVG01023138001, GSVIVG01023144001, GSVIVG01023146001, GSVIVG01023152001, GSVIVG01023155001, GSVIVG01023157001, GSVIVG01023159001, GSVIVG01023163001, GSVIVG01023166001, GSVIVG01023193001, GSVIVG01023197001, GSVIVG01023198001, GSVIVG01023200001, GSVIVG01023201001, GSVIVG01023202001, GSVIVG01023207001, GSVIVG01023216001, GSVIVG01023219001, GSVIVG01023220001, GSVIVG01023221001, GSVIVG01023222001, GSVIVG01023224001, GSVIVG01023225001,
GSVIVG01023228001, GSVIVG01023230001, GSVIVG01023231001, GSVIVG01023232001, GSVIVG01023233001, GSVIVG01023234001, GSVIVG01023235001, GSVIVG01023238001, GSVIVG01023246001, GSVIVG01023259001, GSVIVG01023260001, GSVIVG01023266001, GSVIVG01023269001, GSVIVG01023270001, GSVIVG01023272001, GSVIVG01023274001, GSVIVG01023277001, GSVIVG01023283001, GSVIVG01023285001, GSVIVG01023286001, GSVIVG01023290001, GSVIVG01023291001, GSVIVG01023292001, GSVIVG01023309001, GSVIVG01023310001,
GSVIVG01023312001, GSVIVG01023324001, GSVIVG01023327001, GSVIVG01023333001, GSVIVG01023338001, GSVIVG01023339001, GSVIVG01023340001, GSVIVG01023343001, GSVIVG01023363001, GSVIVG01023379001, GSVIVG01023382001, GSVIVG01023389001, GSVIVG01023391001, GSVIVG01023393001, GSVIVG01023394001, GSVIVG01023399001, GSVIVG01023401001, GSVIVG01023404001, GSVIVG01023429001, GSVIVG01023432001, GSVIVG01023433001, GSVIVG01023441001, GSVIVG01023442001, GSVIVG01023448001, GSVIVG01023450001,
GSVIVG01023451001, GSVIVG01023461001, GSVIVG01023464001, GSVIVG01023470001, GSVIVG01023480001, GSVIVG01023482001, GSVIVG01023489001, GSVIVG01023493001, GSVIVG01023497001, GSVIVG01023498001, GSVIVG01023504001, GSVIVG01023509001, GSVIVG01023517001, GSVIVG01023521001, GSVIVG01023525001, GSVIVG01023528001, GSVIVG01023539001, GSVIVG01023545001, GSVIVG01023547001, GSVIVG01023549001, GSVIVG01023569001, GSVIVG01023576001, GSVIVG01023584001, GSVIVG01023585001, GSVIVG01023587001,
GSVIVG01023596001, GSVIVG01023597001, GSVIVG01023598001, GSVIVG01023600001, GSVIVG01023602001, GSVIVG01023603001, GSVIVG01023606001, GSVIVG01023609001, GSVIVG01023615001, GSVIVG01023620001, GSVIVG01023622001, GSVIVG01023625001, GSVIVG01023629001, GSVIVG01023643001, GSVIVG01023644001, GSVIVG01023655001, GSVIVG01023657001, GSVIVG01023660001, GSVIVG01023661001, GSVIVG01023662001, GSVIVG01023665001, GSVIVG01023666001, GSVIVG01023678001, GSVIVG01023682001, GSVIVG01023683001,
GSVIVG01023687001, GSVIVG01023688001, GSVIVG01023691001, GSVIVG01023693001, GSVIVG01023694001, GSVIVG01023703001, GSVIVG01023704001, GSVIVG01023706001, GSVIVG01023710001, GSVIVG01023711001, GSVIVG01023712001, GSVIVG01023716001, GSVIVG01023721001, GSVIVG01023726001, GSVIVG01023740001, GSVIVG01023741001, GSVIVG01023743001, GSVIVG01023749001, GSVIVG01023763001, GSVIVG01023776001, GSVIVG01023777001, GSVIVG01023785001, GSVIVG01023786001, GSVIVG01023789001, GSVIVG01023790001,
GSVIVG01023797001, GSVIVG01023803001, GSVIVG01023804001, GSVIVG01023806001, GSVIVG01023815001, GSVIVG01023822001, GSVIVG01023825001, GSVIVG01023826001, GSVIVG01023828001, GSVIVG01023829001, GSVIVG01023831001, GSVIVG01023832001, GSVIVG01023833001, GSVIVG01023835001, GSVIVG01023836001, GSVIVG01023837001, GSVIVG01023840001, GSVIVG01023841001, GSVIVG01023842001, GSVIVG01023847001, GSVIVG01023848001, GSVIVG01023849001, GSVIVG01023854001, GSVIVG01023857001, GSVIVG01023860001

Regulon: GSVIVG01027579001 targets
